Menaquinone biosynthesis in Ilyobacter polytropus DSM 2926

Class: Quinol/quinone metabolism. Proteins placed by automatic annotation (unreviewed entries).

Other members. Genes: Ilyop_2450 (E3HDM3)
